# SLC12A9
Organism: Homo sapiens

Predicted complexes listed under this subunit:
1. KCNK16, SLC12A9 [hu.MAP3]